Valine, leucine and isoleucine biosynthesis - Tauraco erythrolophus (red-crested turaco)
KEGG pathway teo00290
Organism: Tauraco erythrolophus (red-crested turaco) (Eukaryotes > Animals > Birds > other Neoaves)
Derived from the reference map by orthology, which does not show that the pathway is active here.
Only part of this genome's gene assignments is listed here.
Class: Metabolism > Amino acid metabolism

Reactions
  3-Methyl-2-oxobutanoic acid => L-Valine. L-Valine + 2-Oxoglutarate <=> 3-Methyl-2-oxobutanoic acid + L-Glutamate (R01214, EC 2.6.1.42). Catalysed by branched-chain amino acid aminotransferase: BCAT1 (104369902).
  (S)-3-Methyl-2-oxopentanoic acid => L-Isoleucine. L-Isoleucine + 2-Oxoglutarate <=> (S)-3-Methyl-2-oxopentanoic acid + L-Glutamate (R02199, EC 2.6.1.42). Catalysed by branched-chain amino acid aminotransferase: BCAT1.
  L-Threonine => 2-Oxobutanoate. L-Threonine <=> 2-Oxobutanoate + Ammonia (R00996, EC 4.3.1.19). Catalysed by threonine dehydratase: 104379439.
  L-Leucine <=> 4-Methyl-2-oxopentanoate. L-Leucine + 2-Oxoglutarate <=> 4-Methyl-2-oxopentanoate + L-Glutamate (R01090, EC 2.6.1.42). Catalysed by branched-chain amino acid aminotransferase: BCAT1.
